Exchange and demand reactions in Tissierella praeacuta DSM 18095
Subsystem of EMBL GEMs Tissierella praeacuta DSM 18095, a genome-scale metabolic model of Tissierella praeacuta DSM 18095. It holds 127 reactions.

Boundary reactions, extracellular space, both ways: H2O; H+; 2-Oxobutanoate; L-Leucine; 3'-AMP; 3'-cmp; 3'-GMP; 3'-UMP; 4-Aminobenzoate; L-Alanine; Chloride; L-Arabinose; 4-Aminobutanoate; Acetoacetate; Acetaldehyde; Choline; Phosphate; Riboflavin; Ammonium; Adenine; L-Malate; D-Alanyl-D-alanine; D-Alanine; L-Glutamine; Glycine; L-Threonine; L-Arginine; Allantoin; Cys-Gly; N-Acetyl-D-glucosamine(anhydrous)N-Acetylmuramic acid; Fe3+; L-Lysine; L-Aspartate; Potassium; Beta-Alanine; Butyrate (n-C4:0); Benzoate; Calcium; 1,5-Diaminopentane; Choline sulfate; Citrate; Magnesium; Mn2+; Co2+; Zinc; Succinate; Formate; Oxalate; CO2; Cytosine; Cu2+; O2; L-Glutamate; Dodecanoate (n-C12:0); Dihydroxyacetone; D-Lactate; Deoxyribose; D-Serine; Ethanolamine; Formaldehyde; Fe2+; Enterochelin; Fe-enterobactin; Folate; Sn-Glycero-3-phosphoethanolamine; Galactitol; Reduced glutathione; D-Gluconate; D Gluconate; Glycerol 3-phosphate; Glycine betaine; Oxidized glutathione; Hydrogen peroxide; Guanine; Hydrogen sulfide; 4-Hydroxyphenylacetate; Hypoxanthine; Hexanoate (n-C6:0); Indole 3 acetaldehyde; L-Isoleucine; Indole; L-Lactate; Two linked disacharide pentapeptide murein units (uncrosslinked, middle of chain); Two disacharide linked murein units, pentapeptide crosslinked tetrapeptide (A2pm->D-ala) (middle of chain); Two disacharide linked murein units, pentapeptide corsslinked tripeptide (A2pm->A2pm) (middle of chain); Three linked disacharide pentapeptide murein units (uncrosslinked, middle of chain); Three disacharide linked murein units (pentapeptide crosslinked tetrapeptide (A2pm->D-ala) tetrapeptide corsslinked tetrapeptide (A2pm->D-ala)) (middle of chain); Two disacharide linked murein units, tetrapeptide corsslinked tetrapeptide (A2pm->D-ala) (middle of chain); Three disacharide linked murein units (tetrapeptide crosslinked tetrapeptide (A2pm->D-ala) & tetrapeptide corsslinked tetrapeptide (A2pm->D-ala)) (middle of chain); Two linked disacharide pentapeptide and tetrapeptide murein units (uncrosslinked, middle of chain); Two linked disacharide tetrapeptide murein units (uncrosslinked, middle of chain); Two linked disacharide tetrapeptide and tripeptide murein units (uncrosslinked, middle of chain); Two linked disacharide pentapeptide and tripeptide murein units (uncrosslinked, middle of chain); Melibiose; L-Methionine; Undecaprenyl-diphospho-N-acetylmuramoyl-(N-acetylglucosamine)-L-ala-D-glu-meso-2,6-diaminopimeloyl-D-ala-D-ala; Undecaprenyl diphosphate; Methanesulfonate; Nitrous oxide; NMN; Nitrite; Nitrate; Nitric oxide; Phenylacetic acid; (R)-Pantothenate; L-Prolinylglycine; O-Phospho-L-serine; Putrescine; Sulfate; Urate; L-Tryptophan; L-Valine; Raffinose; Spermidine; D-Ribose; Salmochelin-S4-Fe-III; Salmochelin-S4; Sulfur; Sucrose; Undecaprenyl phosphate; Uracil; D-Xylose.

Boundary reactions, cytosol, leaves the system: 2-Octaprenyl-6-hydroxyphenol; 4-Hydroxy-benzyl alcohol; 5'-deoxyribose; Lipoate (protein bound); Siroheme.